A KEGG organism pathway
Organism: Huiozyma naganishii (Eukaryotes > Fungi > Ascomycetes > Saccharomycetes)
Genes are placed on KEGG's reference pathway by orthology. The organism may not use every step.

[Genes]
  KNAG0G00890 (KNAG_0G00890): translation initiation factor 2 subunit 1 [K03237]
  KNAG0D00820 (KNAG_0D00820): translation initiation factor 2 subunit 2 [K03238]
  KNAG0C01500 (KNAG_0C01500): translation initiation factor eIF-2B subunit alpha [K03239]
  KNAG0A04520 (KNAG_0A04520): translation initiation factor eIF-2B subunit epsilon [K03240]
  KNAG0G02730 (KNAG_0G02730): translation initiation factor eIF-2B subunit gamma [K03241]
  KNAG0D05250 (KNAG_0D05250): translation initiation factor 2 subunit 3 [K03242]
  KNAG0B01190 (KNAG_0B01190): translation initiation factor eIF-2B subunit delta [K03680]
  KNAG0F03160 (KNAG_0F03160): translation initiation factor eIF-2B subunit beta [K03754]
  KNAG0B05910 (KNAG_0B05910): hypothetical protein [K04043]
  KNAG0I00340 (KNAG_0I00340): hypothetical protein [K04043]
  KNAG0A07160 (KNAG_0A07160): hypothetical protein [K04077; EC 5.6.1.7]
  KNAG0J00960 (KNAG_0J00960): hypothetical protein [K04077; EC 5.6.1.7]
  KNAG0F01680 (KNAG_0F01680): hypothetical protein [K04079]
  KNAG0B03580 (KNAG_0B03580): hypothetical protein [K06269; EC 3.1.3.16]
  KNAG0C03110 (KNAG_0C03110): hypothetical protein [K06269; EC 3.1.3.16]
  KNAG0D02080 (KNAG_0D02080): hypothetical protein [K06269; EC 3.1.3.16]
  KNAG0M00490 (KNAG_0M00490): hypothetical protein [K06269; EC 3.1.3.16]
  KNAG0B00160 (KNAG_0B00160): hypothetical protein [K07203; EC 2.7.11.1]
  KNAG0G00270 (KNAG_0G00270): hypothetical protein [K07203; EC 2.7.11.1]
  KNAG0D02720 (KNAG_0D02720): hypothetical protein [K07204]
  KNAG0G01780 (KNAG_0G01780): hypothetical protein [K07232; EC 4.3.2.7]
  KNAG0H01690 (KNAG_0H01690): hypothetical protein [K08266]
  KNAG0B02310 (KNAG_0B02310): hypothetical protein [K08341]
  KNAG0G01490 (KNAG_0G01490): hypothetical protein [K08675; EC 3.4.21.53]
  KNAG0F02620 (KNAG_0F02620): hypothetical protein [K09490; EC 5.6.1.10]
  KNAG0B01050 (KNAG_0B01050): telomere length regulation protein [K11137]
  KNAG0F03410 (KNAG_0F03410): hypothetical protein [K16196; EC 2.7.11.1]
  KNAG0M01090 (KNAG_0M01090): TELO2-interacting protein 1 [K20403]
  KNAG0E00870 (KNAG_0E00870): coiled-coil-helix-coiled-coil-helix domain-containing protein 2 [K22758]
  KNAG0C06510 (KNAG_0C06510): metalloendopeptidase OMA1, mitochondrial [K23010; EC 3.4.24.-]

This pathway is Integrated stress response (ISR) signaling pathway - Huiozyma naganishii.
KEGG pathway kng04156
Class: Cellular Processes > Cell growth and death
